L-valine biosynthesis in Suillus luteus UH-Slu-Lm8-n1

Class: Amino-acid biosynthesis. Proteins placed by automatic annotation (unreviewed entries).

Sub-pathway: L-valine from pyruvate
Step 1 of 4: acetolactate synthase (EC 2.2.1.6). Genes: CY34DRAFT_800373 (A0A0D0BU03)
  2 pyruvate + H(+) = (2S)-2-acetolactate + CO2 [RHEA:25249]
Step 2 of 4: ketol-acid reductoisomerase (NADP(+)) (EC 1.1.1.86); ketol-acid reductoisomerase [NAD(P)(+)] (EC 1.1.1.383). Genes: CY34DRAFT_97448 (A0A0C9ZB01), CY34DRAFT_459546 (A0A0C9ZJ13), CY34DRAFT_801468 (A0A0D0BHJ0)
  (2R)-2,3-dihydroxy-3-methylbutanoate + NADP(+) = (2S)-2-acetolactate + NADPH + H(+) [RHEA:22068]
  (2R,3R)-2,3-dihydroxy-3-methylpentanoate + NADP(+) = (S)-2-ethyl-2-hydroxy-3-oxobutanoate + NADPH + H(+) [RHEA:13493]
Step 3 of 4: dihydroxy-acid dehydratase (EC 4.2.1.9). Genes: CY34DRAFT_808812 (A0A0D0AXA9)
  (2R)-2,3-dihydroxy-3-methylbutanoate = 3-methyl-2-oxobutanoate + H2O [RHEA:24809]
  (2R,3R)-2,3-dihydroxy-3-methylpentanoate = (S)-3-methyl-2-oxopentanoate + H2O [RHEA:27694]
Step 3 of 4: dihydroxy-acid dehydratase (EC 4.2.1.9). Genes: CY34DRAFT_802200 (A0A0D0ASX7)
  (2R,3R)-2,3-dihydroxy-3-methylpentanoate = (S)-3-methyl-2-oxopentanoate + H2O [RHEA:27694]
  (2R)-2,3-dihydroxy-3-methylbutanoate = 3-methyl-2-oxobutanoate + H2O [RHEA:24809]

Not placed at a step:
Other members. Genes: CY34DRAFT_806474 (A0A0D0BCA3)
